One subsystem of EMBL GEMs Leuconostoc kimchii IMSNU 11154, a genome-scale metabolic model of Leuconostoc kimchii IMSNU 11154: 4 reactions and 2 genes.
The model file names no subsystems; reactions are grouped by the subsystem or pathway that their identifiers have in BiGG, VMH, KEGG or MetaCyc, so a group may be only a fragment of its pathway.

reaction | equation | compartment | EC | gene rule | PMID
Hydroxymethylpyrimidine kinase (CTP) | 4-Amino-5-hydroxymethyl-2-methylpyrimidine + CTP => 4-Amino-2-methyl-5-phosphomethylpyrimidine + CDP + H+ | cytosol | - | WP_013103157.1 | -
Hydroxymethylpyrimidine kinase (UTP) | 4-Amino-5-hydroxymethyl-2-methylpyrimidine + UTP => 4-Amino-2-methyl-5-phosphomethylpyrimidine + H+ + UDP | cytosol | - | WP_013103157.1 | -
Hydroxymethylpyrimidine kinase (GTP) | 4-Amino-5-hydroxymethyl-2-methylpyrimidine + GTP => 4-Amino-2-methyl-5-phosphomethylpyrimidine + GDP + H+ | cytosol | - | WP_013103157.1 | -
Phosphopantothenate-cysteine ligase | D-4'-Phosphopantothenate + CTP + L-Cysteine => N-((R)-4-Phosphopantothenoyl)-L-cysteine + CDP + H+ + Phosphate | cytosol | 6.3.2.5 | WP_013102402.1 | -

Subsystem: Vitamins and Cofactor Biosynthesis